Organism: Epilithonimonas lactis. Proteins placed by automatic annotation (unreviewed entries).

Sub-pathway: (S)-dihydroorotate from bicarbonate
Step 1 of 3: carbamoyl-phosphate synthase (glutamine-hydrolyzing) (EC 6.3.5.5); glutaminase (EC 3.5.1.2). Genes: carA (IO89_14120, A0A085BFT1)
  hydrogencarbonate + L-glutamine + 2 ATP + H2O = carbamoyl phosphate + L-glutamate + 2 ADP + phosphate + 2 H(+) [RHEA:18633]
  L-glutamine + H2O = L-glutamate + NH4(+) [RHEA:15889]
Step 1 of 3: carbamoyl-phosphate synthase (glutamine-hydrolyzing) (EC 6.3.5.5); carbamoyl-phosphate synthase (ammonia) (EC 6.3.4.16). Genes: carB (IO89_14125, A0A085BFT2)
  hydrogencarbonate + L-glutamine + 2 ATP + H2O = carbamoyl phosphate + L-glutamate + 2 ADP + phosphate + 2 H(+) [RHEA:18633]
  hydrogencarbonate + NH4(+) + 2 ATP = carbamoyl phosphate + 2 ADP + phosphate + 2 H(+) [RHEA:18029]
Step 2 of 3: aspartate carbamoyltransferase (EC 2.1.3.2). Genes: pyrB (IO89_14115, A0A085BFT0)
  carbamoyl phosphate + L-aspartate = N-carbamoyl-L-aspartate + phosphate + H(+) [RHEA:20013]

Sub-pathway: orotate from (S)-dihydroorotate (quinone route)
Step 1 of 1: dihydroorotate dehydrogenase (quinone) (EC 1.3.5.2). Genes: pyrD (IO89_03745, A0A085BMJ9)
  (S)-dihydroorotate + a quinone = orotate + a quinol [RHEA:30187]

Sub-pathway: UMP from orotate
Step 1 of 2: orotate phosphoribosyltransferase (EC 2.4.2.10). Genes: pyrE (IO89_08850, A0A085BHW5)
  orotidine 5'-phosphate + diphosphate = orotate + 5-phospho-alpha-D-ribose 1-diphosphate [RHEA:10380]

Pathway: UMP biosynthesis via de novo pathway (pyrimidine metabolism) in Epilithonimonas lactis.
